Organism: Brachypodium distachyon
Source: MapMan bin assignment (PLAZA 5.0)

Subgroup 1 (9):
LOC100820928, LOC100821293, LOC100823027, LOC100828356, LOC100840701, LOC100841785, LOC100843655, LOC100843991, LOC100844143

Decapping complex (8):
Bradi4g25645, LOC100821480, LOC100826078, LOC100826695, LOC100830941, LOC100841064, LOC100846038, LOC104583839

Exoribonuclease (1):
- Bradi1g05660

XRN4-exoribonuclease cofactor (1):
- LOC100821192 (la-related protein 1A)

Factor (5):
- LOC100832909 (protein PAT1 homolog)
- LOC100835878 (protein PAT1 homolog)
- LOC100838182 (protein PAT1 homolog 1)
- LOC100841028 (protein PAT1 homolog 1)
- LOC100841327 (protein PAT1 homolog 1)

Helicase (2):
LOC100844693, LOC100840583

Exoribonuclease (1):
- LOC100839011 (DIS3-like exonuclease 2)

MapMan bin: RNA processing > RNA surveillance > mRNA deadenylation-dependent decay
Identifier: 16.4.2
Parent bin: RNA processing > RNA surveillance
Child terms with annotated genes: RNA processing > RNA surveillance > mRNA deadenylation-dependent decay > mRNA deadenylation (9); RNA processing > RNA surveillance > mRNA deadenylation-dependent decay > mRNA decapping complex (8); RNA processing > RNA surveillance > mRNA deadenylation-dependent decay > exoribonuclease (XRN4) (1); RNA processing > RNA surveillance > mRNA deadenylation-dependent decay > XRN4-exoribonuclease cofactor (LARP1) (1); RNA processing > RNA surveillance > mRNA deadenylation-dependent decay > mRNA decay factor (PAT1) (5); RNA processing > RNA surveillance > mRNA deadenylation-dependent decay > mRNA helicase (DHH1/DDX6) (2); RNA processing > RNA surveillance > mRNA deadenylation-dependent decay > exoribonuclease (SOV) (1)
